Organism: Helicobacter magdeburgensis. Proteins placed by automatic annotation (unreviewed entries).

Sub-pathway: lipid IV(A) from (3R)-3-hydroxytetradecanoyl-[acyl-carrier-protein] and UDP-N-acetyl-alpha-D-glucosamine
Step 1 of 6: acyl-[acyl-carrier-protein]--UDP-N-acetylglucosamine O-acyltransferase (EC 2.3.1.129). Genes: lpxA (LS74_002915, A0A4U8T1L8)
  a (3R)-hydroxyacyl-[ACP] + UDP-N-acetyl-alpha-D-glucosamine = a UDP-3-O-[(3R)-3-hydroxyacyl]-N-acetyl-alpha-D-glucosamine + holo-[ACP] [RHEA:67812]
Step 2 of 6: UDP-3-O-acyl-N-acetylglucosamine deacetylase (EC 3.5.1.108). Genes: lpxC (LS74_007980, A0A4U8SY24)
  a UDP-3-O-[(3R)-3-hydroxyacyl]-N-acetyl-alpha-D-glucosamine + H2O = a UDP-3-O-[(3R)-3-hydroxyacyl]-alpha-D-glucosamine + acetate [RHEA:67816]
Step 6 of 6: tetraacyldisaccharide 4'-kinase (EC 2.7.1.130). Genes: lpxK (LS74_007945, A0A4U8SXN2)
  a lipid A disaccharide + ATP = a lipid IVA + ADP + H(+) [RHEA:67840]

Pathway: lipid IV(A) biosynthesis (glycolipid biosynthesis) in Helicobacter magdeburgensis.
